Nicotinate and nicotinamide metabolism in Alistipes montrealensis
Subsystem of 2834113.3 (emmamglass/ProbioticsAndWomensHealth), a genome-scale metabolic model of Alistipes montrealensis. It holds 13 reactions and 16 genes.
The model file names no subsystems; reactions are grouped by the subsystem or pathway that their identifiers have in BiGG, VMH, KEGG or MetaCyc, so a group may be only a fragment of its pathway.
Identifiers like ash:AL1_21440 are KEGG genes, often of other species, which seem to stand in for this genome's matching genes.

1. Nicotinamide-D-ribonucleotide amidohydrolase, EC 3.5.1.42
   H2O + Nicotinamide ribonucleotide ⇌ NH3 + Nicotinate ribonucleotide  (cytosol)
   Genes: ash:AL1_21440 or ash:AL1_21450

2. Nicotinate D-ribonucleotide phosphohydrolase, EC 3.1.3.5
   H2O + Nicotinate ribonucleotide → Nicotinate D-ribonucleoside + Phosphate  (cytosol)
   Genes: ash:AL1_22480 or ash:AL1_17450

3. Nicotinate D-ribonucleoside:orthophosphate ribosyltransferase, EC 2.4.2.1
   Nicotinate D-ribonucleoside + Phosphate ⇌ H+ + Niacin + Ribose 1-phosphate  (cytosol)
   Genes: ash:AL1_21070

4. Nicotinamidase, EC 3.5.1.19, 3.5.1.4
   Nicotinamide + H2O ⇌ Niacin + NH3  (cytosol)
   Genes: tlt:OCC_10179

5. N-Ribosylnicotinamide:orthophosphate ribosyltransferase, EC 2.4.2.1
   Phosphate + N-Ribosylnicotinamide ⇌ H+ + Nicotinamide + Ribose 1-phosphate  (cytosol)
   Genes: ash:AL1_21070

6. Atp:Nicotinamide-Nucleotide Adenylyltransferase, Nucleus, EC 2.7.7.1, 2.7.7.18
   ATP + Nicotinate ribonucleotide → PPi + Deamido-NAD  (cytosol)
   Genes: ash:AL1_06980 or mul:MUL_3692

7. Nad(+) Synthase (Glutamine-Hydrolysing), EC 6.3.5.1
   Deamido-NAD + H2O + ATP + L-Glutamine → NAD + PPi + AMP + L-Glutamate + 2 H+  (cytosol)
   Genes: ash:AL1_13620 or ash:AL1_30490

8. Nicotinamide ribonucleotide phosphohydrolase, EC 3.1.3.5
   H2O + Nicotinamide ribonucleotide ⇌ N-Ribosylnicotinamide + Phosphate  (cytosol)
   Genes: ash:AL1_22480 or ash:AL1_17450

9. N-ribosylnicotinamide ribohydrolase, EC 3.2.2.-, 3.2.2.1
   H2O + N-Ribosylnicotinamide → beta-D-Ribofuranose + H+ + Nicotinamide  (cytosol)
   Genes: ash:AL1_10280

10. Atp:Nicotinamide-Nucleotide Adenylyltransferase, Nucleus, EC 2.7.7.1, 2.7.7.18
   ATP + Nicotinamide ribonucleotide ⇌ NAD + PPi  (cytosol)
   Genes: ash:AL1_06980 or mul:MUL_3692

11. Rxnbwi-19.X, EC 2.7.1.23
   ATP + NAD ⇌ NADP + ADP + H+  (cytosol)
   Genes: ash:AL1_21870 or afs:AFR_33235

12. L-Aspartate Oxidase, EC 1.4.3.16
   O2 + L-Aspartate → H2O2 + Iminoaspartate  (cytosol)
   Genes: ash:AL1_22960

13. Quinolinate Synthase, EC 2.5.1.72
   Glycerone-phosphate + Iminoaspartate → Quinolinate + 2 H2O + Phosphate + H+  (cytosol)
   Genes: ash:AL1_16040 or saga:M5M_19155

Genes: ash:AL1_21440, ash:AL1_21450, ash:AL1_16040, saga:M5M_19155, tlt:OCC_10179, ash:AL1_13620, ash:AL1_30490, ash:AL1_22480, ash:AL1_17450, ash:AL1_06980, mul:MUL_3692, ash:AL1_21870, afs:AFR_33235, ash:AL1_21070, ash:AL1_22960, ash:AL1_10280